One subsystem of AGORA2 Leptotrichia hofstadii DSM 21651, a genome-scale metabolic model of Leptotrichia hofstadii DSM 21651, version 2.01: 9 reactions and 9 genes.
Reactions are grouped by the subsystem they have in other AGORA2 strains.

1. 3-deoxy-D-arabino-heptulosonate 7-phosphate synthetase, EC 4.1.2.15
   D-Erythrose 4-phosphate + H2O + Phosphoenolpyruvate → 2-Dehydro-3-deoxy-D-arabino-heptonate 7-phosphate + phosphate  (cytoplasm)
   Genes: unknown genes and G402_RS0101575

2. 3-dehydroquinate synthase, EC 4.2.3.4
   2-Dehydro-3-deoxy-D-arabino-heptonate 7-phosphate → 3-Dehydroquinate + phosphate  (cytoplasm)
   Genes: G402_RS0101600

3. 3-dehydroquinate dehydratase, irreversible, EC 4.2.1.10
   3-Dehydroquinate → 3-Dehydroshikimate + H2O  (cytoplasm)
   Genes: G402_RS0110075

4. shikimate dehydrogenase, EC 1.1.1.25
   3-Dehydroshikimate + H+ + NADPH ⇌ NADP+ + Shikimate  (cytoplasm)
   Genes: G402_RS0110100

5. shikimate kinase, EC 2.7.1.71
   ATP + Shikimate → ADP + H+ + Shikimate 5-phosphate  (cytoplasm)
   Genes: G402_RS0110080

6. 3-phosphoshikimate 1-carboxyvinyltransferase, EC 2.5.1.19
   Phosphoenolpyruvate + Shikimate 5-phosphate ⇌ 5-O-(1-Carboxyvinyl)-3-phosphoshikimate + phosphate  (cytoplasm)
   Genes: G402_RS0101620

7. chorismate synthase, EC 4.2.3.5
   5-O-(1-Carboxyvinyl)-3-phosphoshikimate → chorismate + phosphate  (cytoplasm)
   Genes: G402_RS0101630

8. Phenylalanine Transaminase, EC 2.6.1.1, 2.6.1.42, 2.6.1.5, 2.6.1.57, 2.6.1.58, 2.6.1.9
   2-Oxoglutarate + L-phenylalanine ⇌ L-glutamate + keto-phenylpyruvate  (cytoplasm)
   Genes: G402_RS0107850 and unknown gene

9. prephenate dehydratase, EC 4.2.1.51
   H+ + Prephenate → CO2 + H2O + keto-phenylpyruvate  (cytoplasm)
   Genes: G402_RS0110110

Subsystem: Phenylalanine metabolism